# TGF-beta signaling pathway - Polyodon spathula (Mississippi paddlefish)
KEGG pathway pspa04350
Organism: Polyodon spathula (Mississippi paddlefish) (Eukaryotes > Animals > Fishes > other Actinopterygii)
The steps and any description are KEGG's general ones. This genome's genes are matched to them by orthology.
Class: Environmental Information Processing > Signal transduction

Interactions and regulation (reference wiring, genes placed by orthology):
- Key: -> activation, -| inhibition, => induced expression, =| repressed expression, --- binding, -+- dissociation, ..> indirect effect, -/- lost interaction, ... state change.
- bmp6 group (bmp6, 121300525 [BMP2], 121301175 [BMP2], 121303903 [BMP2], 121305005 [BMP2], 121315932 [BMP2], 121317055 [BMP2], 121326255 [BMP2], 121324802 [BMP4], 121330351 [BMP4], 121314540 [BMP6]) -> acvrl1 group (acvrl1, 121321774 [BMPR1A], 121325704 [BMPR1A], 121298854 [BMPR1B], 121322286 [ACVR1], 121322884 [ACVR1])
- acvrl1 group -> smad1/smad9/121296959 [SMAD1] (phosphorylation)
- acvrl1 group --- 121322106 [BMPR2] group (121322106 [BMPR2], 121322799 [BMPR2], 121322327 [ACVR2A], 121322905 [ACVR2A]); the complex of hjv + 121294469 [NEO1]
- inhbb group (inhbb, 121307105 [INHBB], 121316664 [INHBB], 121322669 [INHBB]) -> acvrl1 group
- the complex of 121304289 [SMAD4]/121317857 [SMAD4] + smad1/smad9/121296959 [SMAD1] => hamp
- 121294469 [NEO1] --- hjv
- 121299620 [RGMB] --- acvrl1 group
- smad1/smad9/121296959 [SMAD1] -> 121304289 [SMAD4]/121317857 [SMAD4]
- tfr2 --- hjv
- nbl1/121328205 [NBL1] -| bmp8a group (bmp6, bmp8a, gdf7, 121300525 [BMP2], 121301175 [BMP2], 121303903 [BMP2], 121305005 [BMP2], 121315932 [BMP2], 121317055 [BMP2], 121326255 [BMP2], 121324802 [BMP4], 121330351 [BMP4], 121315745 [BMP5], 121316845 [BMP5], 121314540 [BMP6], 121307816 [BMP7], 121307845 [BMP7], 121320193 [BMP7], 121297779 [GDF5], 121319468 [GDF5], 121308456 [GDF6], 121314962 [GDF6], 121315611 [GDF7], 121301204 [AMH], 121301251 [AMH])
- bmp8a group -> 121322106 [BMPR2]/121322799 [BMPR2]
- 121300525 [BMP2] group (121300525 [BMP2], 121301175 [BMP2], 121303903 [BMP2], 121305005 [BMP2], 121315932 [BMP2], 121317055 [BMP2], 121326255 [BMP2], 121324802 [BMP4], 121330351 [BMP4]) -> acvrl1 group
- 121300623 [NOG] -| bmp8a group
- 121311630 [BAMBI]/121314105 [BAMBI] -| acvrl1 group
- the complex of 121304289 [SMAD4]/121317857 [SMAD4] + smad1/smad9/121296959 [SMAD1] => id3 group (id3, 121297669 [ID1], 121319342 [ID1], 121315506 [ID2], 121317546 [ID2], 121313357 [ID4], 121314807 [ID4])
- mapk3 group (mapk3, 121297147 [ERK], 121305215 [ERK], 121307738 [ERK]) -| smad1/smad9/121296959 [SMAD1]; smad2 group (smad2, 121303852 [SMAD2], 121294921 [SMAD3], 121299241 [SMAD3])
- smad2 group -> 121304289 [SMAD4]/121317857 [SMAD4]
- tmem53 group (tmem53, 121318185 [TMEM53], 121318186 [TMEM53], si:dkey-5i3.5) -| smad1/smad9/121296959 [SMAD1]
- 121324992 [THBS1] -| ltbp1/121316754 [LTBP1]
- ltbp1/121316754 [LTBP1] -| tgfb5 group (tgfb5, tgfb3, 121304906 [TGFB1], 121315977 [TGFB2], 121317109 [TGFB2], 121324804 [TGFB3])
- tgfb5 group -> tgfbr2b group (tgfbr2b, tgfbr2l, 121314717 [TGFBR2], 121322837 [TGFBR2])
- tgfbr2b group -> 121298068 [RHOA] group (121298068 [RHOA], 121300002 [RHOA], 121305409 [RHOA], 121328543 [RHOA], 121328614 [RHOA]); ppp2cb group (ppp2cb, 121298657 [PPP2R1], 121303981 [PPP2R1], 121304409 [PPP2R1], 121309384 [PPP2R1], 121297320 [PPP2C], 121316582 [PPP2C], 121324408 [PPP2C])
- ppp2cb group -> rps6kb1a/121302105 [RPS6KB] (dephosphorylation)
- 121298068 [RHOA] group -> rock1/121313516 [ROCK1]
- 121318484 [DCN]/121319613 [DCN] -| tgfb5 group
- ifng1/121319149 [IFNG] -> 121294844 [SMAD6] (indirect effect)
- 121294844 [SMAD6] -| smad2 group; smad1/smad9/121296959 [SMAD1]
- 121294844 [SMAD6] --- 121295547 [SMURF] group (121295547 [SMURF], 121296358 [SMURF], 121300858 [SMURF], 121330930 [SMURF])
- 121295547 [SMURF] group -| the complex of tgfbr2b group + 121313088 [TGFBR1]/121314569 [TGFBR1]
- 121298716 [TNF]/121298724 [TNF]/121304363 [TNF] -> 121294844 [SMAD6] (indirect effect)
- 121311630 [BAMBI]/121314105 [BAMBI] -| 121313088 [TGFBR1]/121314569 [TGFBR1]
- 121313088 [TGFBR1]/121314569 [TGFBR1] -> smad2 group (phosphorylation)
- 121306483 [MADHIP] group (121306483 [MADHIP], 121312779 [MADHIP], 121327244 [MADHIP], 121331053 [MADHIP]) -+- smad2 group
- the complex of 121304289 [SMAD4]/121317857 [SMAD4] + smad2 group -> the complex of 121320882 [TFDP1]/121327873 [TFDP1] + 121307835 [E2F4_5] group (121307835 [E2F4_5], 121312711 [E2F4_5], 121314169 [E2F4_5], 121325141 [E2F4_5]) + 121307800 [RBL1]/121307857 [RBL1]
- the complex of 121320882 [TFDP1]/121327873 [TFDP1] + 121307835 [E2F4_5] group + 121307800 [RBL1]/121307857 [RBL1] =| 121298159 [MYC]/121307859 [MYC]/121314608 [MYC]
- 121298159 [MYC]/121307859 [MYC]/121314608 [MYC] -| cdkn2/121298958 [CDKN2B]
- the complex of 121297582 [SKP1]/121324310 [SKP1] + 121312791 [CUL1]/121314253 [CUL1] + rbx1 -| smad2 group
- skia/121328953 [SKI] --- the complex of ncor1 + 121322547 [SKIL] + hdac1/121315468 [HDAC1_2]/121317577 [HDAC1_2] + 121294591 [SIN3A]/121298926 [SIN3A]
- the complex of skia/121328953 [SKI] + ncor1 + 121322547 [SKIL] + hdac1/121315468 [HDAC1_2]/121317577 [HDAC1_2] + 121294591 [SIN3A]/121298926 [SIN3A] -| 121304289 [SMAD4]/121317857 [SMAD4]
- 121299965 [FMOD]/121304673 [FMOD] -| tgfb5 group
- 121307230 [EMP3] --- tgfbr2b group
- nrros -> tgfb5 group (binding/association)
- 121313162 [TGIF1] group (121313162 [TGIF1], 121314490 [TGIF1], 121298023 [TGIF2], 121319374 [TGIF2]) -| smad2 group
- the complex of sp1 + 121300700 [EP300] group (121300700 [EP300], 121301211 [EP300], 121306077 [EP300], 121331048 [EP300]) => cdkn2/121298958 [CDKN2B]
- 121299818 [FST] -| 121312771 [INHBA] group (inhbb, 121312771 [INHBA], 121314229 [INHBA], 121307105 [INHBB], 121316664 [INHBB], 121322669 [INHBB])
- 121312771 [INHBA] group -> 121322327 [ACVR2A] group (121322327 [ACVR2A], 121322905 [ACVR2A], 121310004 [ACVR2B], 121314044 [ACVR2B])
- 121312771 [INHBA] group -| tgfb5 group; 121302173 [NODAL] group (121302173 [NODAL], 121303028 [NODAL], 121321657 [NODAL], 121325884 [NODAL])
- 121302173 [NODAL] group -> 121322327 [ACVR2A] group
- 121315296 [LEFTY]/121317127 [LEFTY] -| tgfb5 group; 121302173 [NODAL] group
- 121311630 [BAMBI]/121314105 [BAMBI] -| 121322286 [ACVR1] group (acvrl1, 121322286 [ACVR1], 121322884 [ACVR1], 121308825 [ACVR1B])
- 121322286 [ACVR1] group -> smad2 group (phosphorylation)
- 121308825 [ACVR1B]/121322436 [ACVR1C]/121323389 [ACVR1C] -> smad2 group (phosphorylation)
- the complex of 121304289 [SMAD4]/121317857 [SMAD4] + smad2 group => 121295603 [PITX2]/121322472 [PITX2]

Genes:
- 121297582: S-phase kinase-associated protein 1 [K03094]
- 121324310: S-phase kinase-associated protein 1-like [K03094]
- 121298716: lymphotoxin-alpha-like isoform X1 [K03156]
- 121298724: tumor necrosis factor-like [K03156]
- 121304363: lymphotoxin-alpha-like [K03156]
- 121312791: cullin-1 isoform X1 [K03347]
- 121314253: cullin-1 isoform X1 [K03347]
- 121298657: serine/threonine-protein phosphatase 2A 65 kDa regulatory subunit A alpha isoform [K03456]
- 121303981: serine/threonine-protein phosphatase 2A 65 kDa regulatory subunit A beta isoform [K03456]
- 121304409: serine/threonine-protein phosphatase 2A 65 kDa regulatory subunit A alpha isoform-like [K03456]
- 121309384: serine/threonine-protein phosphatase 2A 65 kDa regulatory subunit A alpha isoform-like [K03456]
- rbx1 (121306188): E3 ubiquitin-protein ligase RBX1 [K03868; EC 2.3.2.32]
- 121297147: mitogen-activated protein kinase 1-like [K04371; EC 2.7.11.24]
- 121305215: mitogen-activated protein kinase 1-like [K04371; EC 2.7.11.24]
- mapk3 (121306857): mitogen-activated protein kinase 3 isoform X1 [K04371; EC 2.7.11.24]
- 121307738: mitogen-activated protein kinase 1 [K04371; EC 2.7.11.24]
- 121298159: transcriptional regulator Myc-B-like [K04377]
- 121307859: transcriptional regulator Myc-B-like [K04377]
- 121314608: transcriptional regulator Myc-like [K04377]
- 121297320: serine/threonine-protein phosphatase 2A catalytic subunit alpha isoform [K04382; EC 3.1.3.16]
- ppp2cb (121301154): serine/threonine-protein phosphatase 2A catalytic subunit beta isoform [K04382; EC 3.1.3.16]
- 121316582: serine/threonine-protein phosphatase 2A catalytic subunit beta isoform [K04382; EC 3.1.3.16]
- 121324408: serine/threonine-protein phosphatase 2A catalytic subunit alpha isoform isoform X1 [K04382; EC 3.1.3.16]
- tgfbr2b (121312913): TGF-beta receptor type-2 [K04388; EC 2.7.11.30]
- 121314717: TGF-beta receptor type-2-like isoform X1 [K04388; EC 2.7.11.30]
- tgfbr2l (121322376): TGF-beta receptor type-2 [K04388; EC 2.7.11.30]
- 121322837: TGF-beta receptor type-2-like [K04388; EC 2.7.11.30]
- 121300700: CREB-binding protein-like isoform X1 [K04498; EC 2.3.1.48]
- 121301211: CREB-binding protein-like [K04498; EC 2.3.1.48]
- 121306077: LOW QUALITY PROTEIN: histone acetyltransferase p300-like [K04498; EC 2.3.1.48]
- 121331048: CREB-binding protein-like isoform X1 [K04498; EC 2.3.1.48]
- 121303852: mothers against decapentaplegic homolog 2 [K04500]
- smad2 (121314339): mothers against decapentaplegic homolog 2 isoform X1 [K04500]
- 121304289: mothers against decapentaplegic homolog 4 [K04501]
- 121317857: mothers against decapentaplegic homolog 4 [K04501]
- 121298068: Ras homolog gene family, member A [K04513]
- 121300002: Ras homolog gene family, member A [K04513]
- 121305409: Ras homolog gene family, member A [K04513]
- 121328543: Ras homolog gene family, member A [K04513]
- 121328614: Ras homolog gene family, member A [K04513]
- 121313516: rho-associated protein kinase 1-like [K04514; EC 2.7.11.39]
- rock1 (121314453): rho-associated protein kinase 1 [K04514; EC 2.7.11.39]
- ncor1 (121308430): nuclear receptor corepressor 1 isoform X1 [K04650]
- 121300623: noggin-2-like [K04658]
- 121318484: decorin-like [K04660]
- 121319613: decorin-like [K04660]
- 121299818: follistatin-A-like isoform X1 [K04661]
- 121324802: bone morphogenetic protein 4-like isoform X1 [K04662]
- 121330351: bone morphogenetic protein 4-like [K04662]
- 121315745: bone morphogenetic protein 5-like [K04663]
- 121316845: bone morphogenetic protein 5-like [K04663]
- 121297779: growth\/differentiation factor 5-like [K04664]
- 121319468: growth\/differentiation factor 5-like [K04664]
- 121301204: muellerian-inhibiting factor-like [K04665]
- 121301251: muellerian-inhibiting factor-like [K04665]
- 121302173: nodal homolog 2-A-like [K04666]
- 121303028: nodal homolog 2-A-like [K04666]
- 121321657: nodal homolog [K04666]
- 121325884: nodal homolog [K04666]
- 121312771: inhibin beta A chain-like [K04667]
- 121314229: inhibin beta A chain-like [K04667]
- 121315296: left-right determination factor 2-like [K04668]
- 121317127: left-right determination factor 2-like [K04668]
- 121322327: activin receptor type-2A isoform X1 [K04670; EC 2.7.11.30]
- 121322905: activin receptor type-2A-like isoform X1 [K04670; EC 2.7.11.30]
- 121322106: bone morphogenetic protein receptor type-2-like [K04671; EC 2.7.11.30]
- 121322799: bone morphogenetic protein receptor type-2-like [K04671; EC 2.7.11.30]
- 121321774: bone morphogenetic protein receptor type-1A-like [K04673; EC 2.7.11.30]
- 121325704: bone morphogenetic protein receptor type-1A-like isoform X1 [K04673; EC 2.7.11.30]
- 121313088: TGF-beta receptor type-1-like [K04674; EC 2.7.11.30]
- 121314569: TGF-beta receptor type-1-like [K04674; EC 2.7.11.30]
- acvrl1 (121307137): serine/threonine-protein kinase receptor R3 [K04675; EC 2.7.11.30]
- 121322286: activin receptor type-1 [K04675; EC 2.7.11.30]
- 121322884: activin receptor type-1-like [K04675; EC 2.7.11.30]
- 121296959: mothers against decapentaplegic homolog 1 [K04676]
- smad1 (121321191): mothers against decapentaplegic homolog 1 [K04676]
- 121294844: mothers against decapentaplegic homolog 6-like [K04677]
- 121295547: E3 ubiquitin-protein ligase SMURF2 isoform X1 [K04678; EC 2.3.2.26]
- 121296358: E3 ubiquitin-protein ligase SMURF2-like isoform X1 [K04678; EC 2.3.2.26]
- 121300858: LOW QUALITY PROTEIN: E3 ubiquitin-protein ligase SMURF1-like [K04678; EC 2.3.2.26]
- 121330930: E3 ubiquitin-protein ligase SMURF1 isoform X1 [K04678; EC 2.3.2.26]
- 121306483: zinc finger FYVE domain-containing protein 16-like [K04679]
- 121312779: zinc finger FYVE domain-containing protein 16-like [K04679]
- 121327244: zinc finger FYVE domain-containing protein 9-like isoform X1 [K04679]
- 121331053: zinc finger FYVE domain-containing protein 9-like isoform X1 [K04679]
- 121297669: DNA-binding protein inhibitor ID-1-like [K04680]
- 121319342: DNA-binding protein inhibitor ID-1-like [K04680]
- 121307800: retinoblastoma-like protein 1 [K04681]
- 121307857: retinoblastoma-like protein 1 [K04681]
- 121307835: transcription factor E2F4-like [K04682]
- 121312711: transcription factor E2F5-like [K04682]
- 121314169: transcription factor E2F5-like [K04682]
- 121325141: transcription factor E2F4-like isoform X1 [K04682]
- 121320882: transcription factor Dp-1-like isoform X1 [K04683]
- 121327873: transcription factor Dp-1-like isoform X1 [K04683]
- sp1 (121308931): transcription factor Sp1 isoform X1 [K04684]
- cdkn2 (121296220): cyclin-dependent kinase inhibitor 2A [K04685]
- 121298958: cyclin-dependent kinase inhibitor 2B [K04685]
- 121295603: pituitary homeobox 2 isoform X1 [K04686]
- 121322472: pituitary homeobox 2-like isoform X1 [K04686]
- ifng1 (121317940): interferon gamma 1 [K04687]
- 121319149: interferon gamma-like [K04687]
- 121302105: ribosomal protein S6 kinase beta-2-like [K04688; EC 2.7.11.1]
- rps6kb1a (121308414): ribosomal protein S6 kinase beta-1 [K04688; EC 2.7.11.1]
- hdac1 (121308348): histone deacetylase 1 [K06067; EC 3.5.1.98]
- 121315468: histone deacetylase 2-like [K06067; EC 3.5.1.98]
- 121317577: histone deacetylase 2 isoform X1 [K06067; EC 3.5.1.98]
- 121294469: neogenin-like isoform X1 [K06766]
- 121299620: RGM domain family member B-like [K06847]
- 121299965: fibromodulin-like [K08121]
- 121304673: fibromodulin-like [K08121]
- 121311630: BMP and activin membrane-bound inhibitor [K10162]
- 121314105: BMP and activin membrane-bound inhibitor [K10162]
- 121294591: paired amphipathic helix protein Sin3a-like isoform X1 [K11644]
- 121298926: paired amphipathic helix protein Sin3a-like isoform X1 [K11644]
- 121304906: transforming growth factor beta-1 proprotein-like [K13375]
- tgfb5 (121306334): transforming growth factor beta-2 proprotein [K13376]
- 121315977: transforming growth factor beta-2 proprotein-like [K13376]
- 121317109: transforming growth factor beta-2 proprotein-like [K13376]
- 121324804: transforming growth factor beta-3 proprotein-like [K13377]
- tgfb3 (121329880): transforming growth factor beta-3 proprotein [K13377]
- 121308825: activin receptor type-1B-like [K13567; EC 2.7.11.30]
- 121322436: activin receptor type-1C-like [K13568; EC 2.7.11.30]
- 121323389: activin receptor type-1C-like isoform X1 [K13568; EC 2.7.11.30]
- 121298854: bone morphogenetic protein receptor type-1B isoform X1 [K13578; EC 2.7.11.30]
- 121310004: activin receptor type-2B [K13596; EC 2.7.11.30]
- 121314044: activin receptor type-2B-like [K13596; EC 2.7.11.30]
- bmp6 (121313058): bone morphogenetic protein 6 isoform X1 [K16620]
- 121314540: bone morphogenetic protein 7-like [K16620]
- 121307816: bone morphogenetic protein 7-like [K16621]
- 121307845: bone morphogenetic protein 7-like [K16621]
- 121320193: bone morphogenetic protein 7-like [K16621]
- bmp8a (121303448): bone morphogenetic protein 8A isoform X1 [K16622]
- smad9 (121302869): mothers against decapentaplegic homolog 9 [K16791]
- 121324992: thrombospondin-1-like [K16857]
- 121315506: DNA-binding protein inhibitor ID-2-like [K17693]
- 121317546: DNA-binding protein inhibitor ID-2-like [K17693]
- id3 (121308228): DNA-binding protein inhibitor ID-3 [K17694]
- 121313357: DNA-binding protein inhibitor ID-4-like [K17695]
- 121314807: DNA-binding protein inhibitor ID-4-like [K17695]
- 121322547: ski-like protein [K18499]
- 121313162: homeobox protein AKR-like isoform X1 [K19383]
- 121314490: homeobox protein AKR-like [K19383]
- 121298023: homeobox protein TGIF2-like isoform X1 [K19553]
- 121319374: homeobox protein TGIF2-like [K19553]
- 121328205: neuroblastoma suppressor of tumorigenicity 1 [K19558]
- nbl1 (121329360): neuroblastoma suppressor of tumorigenicity 1 [K19558]
- ltbp1 (121315676): latent-transforming growth factor beta-binding protein 1 isoform X1 [K19559]
- 121316754: latent-transforming growth factor beta-binding protein 1-like isoform X1 [K19559]
- 121308456: growth\/differentiation factor 6-A-like [K20012]
- 121314962: growth\/differentiation factor 6-A-like [K20012]
- 121315611: growth\/differentiation factor 6-A-like [K20013]
- gdf7 (121317442): growth\/differentiation factor 6-A [K20013]
- 121300525: bone morphogenetic protein 2-like [K21283]
- 121301175: bone morphogenetic protein 2-like [K21283]
- 121303903: bone morphogenetic protein 2-like [K21283]
- 121305005: bone morphogenetic protein 2-like [K21283]
- 121315932: bone morphogenetic protein 2-like [K21283]
- 121317055: bone morphogenetic protein 2-like [K21283]
- 121326255: bone morphogenetic protein 2-like [K21283]
- 121307105: inhibin beta B chain [K22687]
- 121316664: inhibin beta B chain-like [K22687]
- inhbb (121321484): inhibin beta B chain [K22687]
- 121322669: inhibin beta B chain-like [K22687]
- hjv (121309941): hemojuvelin [K23100]
- hamp (121298751): hepcidin [K23106]
- 121294588: thrombospondin type-1 domain-containing protein 4-like isoform X1 [K23377]
- 121294796: thrombospondin type-1 domain-containing protein 4-like [K23377]
- 121299013: thrombospondin type-1 domain-containing protein 4-like [K23377]
- 121323357: thrombospondin type-1 domain-containing protein 4-like isoform X1 [K23377]
- 121294921: mothers against decapentaplegic homolog 3 [K23605]
- 121299241: mothers against decapentaplegic homolog 3 [K23605]
- tfr2 (121306462): transferrin receptor protein 2 [K23910]
- 121307230: epithelial membrane protein 3 [K26257]
- nrros (121323707): transforming growth factor beta activator LRRC33 [K26317]
- skia (121328689): Ski oncogene [K26503]
- 121328953: Ski oncogene [K26503]
- 121318185: transmembrane protein 53 [K28359]
- 121318186: transmembrane protein 53 [K28359]
- si:dkey-5i3.5 (121320263): transmembrane protein 53 [K28359]
- tmem53 (121330933): transmembrane protein 53 [K28359]
